Pathway: Vitamin B6 metabolism - Mycolicibacterium aurum
KEGG pathway mauu00750
Organism: Mycolicibacterium aurum (Prokaryotes > Bacteria > Actinomycetota > Mycolicibacterium)
Derived from the reference map by orthology, which does not show that the pathway is active here.
Class: Metabolism > Metabolism of cofactors and vitamins

[Reactions]
2-Oxo-3-hydroxy-4-phosphobutanoate <=> O-Phospho-4-hydroxy-L-threonine. O-Phospho-4-hydroxy-L-threonine + 2-Oxoglutarate <=> 2-Oxo-3-hydroxy-4-phosphobutanoate + L-Glutamate (R05085, EC 2.6.1.52). Catalysed by phosphoserine aminotransferase: serC (NCTC10437_04761).
Pyridoxine phosphate => Pyridoxal phosphate. Pyridoxine phosphate + Oxygen <=> Hydrogen peroxide + Pyridoxal phosphate (R00278, EC 1.4.3.5). Catalysed by pyridoxamine 5'-phosphate oxidase: pdxH (NCTC10437_04753).
D-Ribose 5-phosphate + D-Glyceraldehyde 3-phosphate + L-Glutamine => Pyridoxal phosphate. D-Ribose 5-phosphate + D-Glyceraldehyde 3-phosphate + L-Glutamine <=> Pyridoxal phosphate + L-Glutamate + 3 H2O + Orthophosphate (R10089, EC 4.3.3.6). Catalysed by pyridoxal 5'-phosphate synthase pdxS subunit: pdxS (NCTC10437_02395); pyridoxal 5'-phosphate synthase pdxT subunit: pdxT (NCTC10437_02397).
O-Phospho-4-hydroxy-L-threonine => 4-Hydroxy-L-threonine. O-Phospho-4-hydroxy-L-threonine + H2O <=> 4-Hydroxy-L-threonine + Orthophosphate (R05086, EC 4.2.3.1). Catalysed by threonine synthase: thrC (NCTC10437_04087).
Pyridoxine <=> Pyridoxal. Pyridoxine + NADP+ <=> Pyridoxal + NADPH + H+ (R01708, EC 1.1.1.65). Catalysed by pyridoxine 4-dehydrogenase: ydbC_1 (NCTC10437_02386), ydbC_2 (NCTC10437_05702).
Pyridoxine <=> Pyridoxal. Pyridoxine + Oxygen <=> Pyridoxal + Hydrogen peroxide (R01711, EC 1.4.3.5). Catalysed by pyridoxamine 5'-phosphate oxidase: pdxH.
Pyridoxamine phosphate => Pyridoxal phosphate. Pyridoxamine phosphate + H2O + Oxygen <=> Pyridoxal phosphate + Ammonia + Hydrogen peroxide (R00277, EC 1.4.3.5). Catalysed by pyridoxamine 5'-phosphate oxidase: pdxH.
Pyridoxamine <=> Pyridoxal. Pyridoxamine + H2O + Oxygen <=> Pyridoxal + Ammonia + Hydrogen peroxide (R01710, EC 1.4.3.5). Catalysed by pyridoxamine 5'-phosphate oxidase: pdxH.

[Modules complete in this genome]
Pyridoxal phosphate biosynthesis, R5P + glyceraldehyde-3P + glutamine => pyridoxal-P (M00916)
